AGTRAP: predicted functional interactions
Reactome functional interaction network. Organism: Homo sapiens.

AGTRAP has a predicted functional interaction (classifier score) with AGTR1 (0.91).